Selenocysteinyl-tRNA(Sec) biosynthesis in Metallosphaera tengchongensis

Class: Aminoacyl-tRNA biosynthesis. Proteins placed by automatic annotation (unreviewed entries).

Sub-pathway: L-seryl-tRNA(Sec) from L-serine and tRNA(Sec)
Step 1 of 1: serine--tRNA ligase (EC 6.1.1.11). Genes: serS (GWK48_03260, A0A6N0NS54)
  tRNA(Ser) + L-serine + ATP = L-seryl-tRNA(Ser) + AMP + diphosphate + H(+) [RHEA:12292]
  tRNA(Sec) + L-serine + ATP = L-seryl-tRNA(Sec) + AMP + diphosphate + H(+) [RHEA:42580]
